One subsystem of EMBL GEMs Woeseia oceani XK5, a genome-scale metabolic model of Woeseia oceani XK5: 101 reactions and 31 genes.
The model file names no subsystems; reactions are grouped by the subsystem or pathway that their identifiers have in BiGG, VMH, KEGG or MetaCyc, so a group may be only a fragment of its pathway.

- 2-Acyl-sn-glycero-3-phosphoethanolamine (n-C12:0) [periplasm] -> 2-Acyl-sn-glycero-3-phosphoethanolamine (n-C12:0) [cytosol]. 2-Acyl-sn-glycero-3-phosphoethanolamine (n-C12:0) transporter via facilitated diffusion (periplasm), no gene assigned.
- 2-Acyl-sn-glycero-3-phosphoethanolamine (n-C14:0) [periplasm] -> 2-Acyl-sn-glycero-3-phosphoethanolamine (n-C14:0) [cytosol]. 2-Acyl-sn-glycero-3-phosphoethanolamine (n-C14:0) transporter via facilitated diffusion (periplasm), no gene assigned.
- 2-Acyl-sn-glycero-3-phosphoethanolamine (n-C14:1) [periplasm] -> 2-Acyl-sn-glycero-3-phosphoethanolamine (n-C14:1) [cytosol]. 2-Acyl-sn-glycero-3-phosphoethanolamine (n-C14:1) transporter via facilitated diffusion (periplasm), no gene assigned.
- 2-Acyl-sn-glycero-3-phosphoethanolamine (n-C16:1) [periplasm] -> 2-Acyl-sn-glycero-3-phosphoethanolamine (n-C16:1) [cytosol]. 2-Acyl-sn-glycero-3-phosphoethanolamine (n-C16:1) transporter via facilitated diffusion (periplasm), no gene assigned.
- 2-Acyl-sn-glycero-3-phosphoethanolamine (n-C18:0) [periplasm] -> 2-Acyl-sn-glycero-3-phosphoethanolamine (n-C18:0) [cytosol]. 2-Acyl-sn-glycero-3-phosphoethanolamine (n-C18:0) transporter via facilitated diffusion (periplasm), no gene assigned.
- 2-Acyl-sn-glycero-3-phosphoethanolamine (n-C18:1) [periplasm] -> 2-Acyl-sn-glycero-3-phosphoethanolamine (n-C18:1) [cytosol]. 2-Acyl-sn-glycero-3-phosphoethanolamine (n-C18:1) transporter via facilitated diffusion (periplasm), no gene assigned.
- H+ [periplasm] + 3,4-Dihydroxybenzoate [periplasm] <-> H+ [cytosol] + 3,4-Dihydroxybenzoate [cytosol]. 3,4DHBZ1t LPAREN pp RPAREN, encoded by WP_082989856.1.
- H+ [periplasm] + 3-Methylbutanoic acid [periplasm] -> H+ [cytosol] + 3-Methylbutanoic acid [cytosol]. H+/Isovalerate symport (periplasm), encoded by WP_068616415.1.
- Sodium [periplasm] + 3-Methylbutanoic acid [periplasm] -> Sodium [cytosol] + 3-Methylbutanoic acid [cytosol]. Na+/Isovalerate symport (periplasm), encoded by WP_068616415.1.
- H+ [periplasm] + 3-Oxoadipate [periplasm] <-> H+ [cytosol] + 3-Oxoadipate [cytosol]. 3OXOADPt LPAREN pp RPAREN, no gene assigned.
- H+ [periplasm] + 4-Hydroxyphenylacetate [periplasm] -> H+ [cytosol] + 4-Hydroxyphenylacetate [cytosol]. 4 hydroxyphenylacetate transport in via proton symport periplasm, encoded by WP_068617599.1.
- Acetate [periplasm] + H+ [periplasm] <-> Acetate [cytosol] + H+ [cytosol]. Acetate reversible transport via proton symport (periplasm), encoded by WP_068616415.1.
- Acetate [periplasm] + Sodium [periplasm] <-> Acetate [cytosol] + Sodium [cytosol]. Na+/Acetate symport (periplasm), encoded by WP_068616415.1.
- Arsenite [cytosol] + Sodium [periplasm] -> Sodium [cytosol] + Arsenite [periplasm]. Arsenite transporter via sodium antiport (periplasm), encoded by WP_068612971.1.
- L-Aspartate [periplasm] + H+ [periplasm] -> L-Aspartate [cytosol] + H+ [cytosol]. L-aspartate transport in via proton symport (periplasm), encoded by WP_068614424.1.
- H+ [periplasm] + Butanol [periplasm] <-> H+ [cytosol] + Butanol [cytosol]. Butanol transport via proton symport (periplasm), no gene assigned.
- Butyrate (n-C4:0) [periplasm] + H+ [periplasm] <-> Butyrate (n-C4:0) [cytosol] + H+ [cytosol]. Butyrate transport via proton symport, reversible (periplasm), encoded by WP_068616415.1.
- Butyrate (n-C4:0) [periplasm] + Sodium [periplasm] -> Butyrate (n-C4:0) [cytosol] + Sodium [cytosol]. Butyrate transport via sodium symport (periplasm), encoded by WP_068616415.1.
- Phosphoenolpyruvate [cytosol] + Cellobiose [extracellular space] -> Pyruvate [cytosol] + 6pgg c [cytosol]. Cellobiose transport via PEPPyr PTS, no gene assigned.
- H+ [periplasm] + Pyruvate [periplasm] <-> H+ [cytosol] + Pyruvate [cytosol]. Pyruvate reversible transport via proton symport (periplasm), encoded by WP_068616415.1.
- ATP [cytosol] + H2O [cytosol] + Cys-Gly [periplasm] -> ADP [cytosol] + Cys-Gly [cytosol] + H+ [cytosol] + Phosphate [cytosol]. L-Cysteinylglycine (Cys-Gly) transport via ABC system (periplasm), no gene assigned.
- CO2 [periplasm] <-> CO2 [cytosol]. CO2 transporter via diffusion (periplasm), spontaneous (no gene).
- L-Cysteine [cytosol] -> L-Cysteine [periplasm]. L-cysteine export via facilitated transport, encoded by WP_068615438.1.
- D-Alanine [periplasm] + H+ [periplasm] -> D-Alanine [cytosol] + H+ [cytosol]. D-alanine transport in via proton symport (periplasm), no gene assigned.
- Ethanolamine [periplasm] + H+ [periplasm] -> Ethanolamine [cytosol] + H+ [cytosol]. Ethanolamine transport in via proton symport, no gene assigned.
- Ethanol [periplasm] <-> Ethanol [cytosol]. Ethanol reversible transport via diffusion (periplasm), spontaneous (no gene).
- ATP [cytosol] + CoA [cytosol] + H+ [periplasm] + Isobutyrate [periplasm] -> AMP [cytosol] + H+ [cytosol] + Diphosphate [cytosol] + Isobutyryl-CoA [cytosol]. Fatty-acid--CoA ligase (isobutanoate transport via vectoral Co-A coupling), encoded by WP_082989938.1.
- ATP [cytosol] + CoA [cytosol] + Butyrate (n-C4:0) [periplasm] + H+ [periplasm] -> AMP [cytosol] + Butanoyl-CoA [cytosol] + H+ [cytosol] + Diphosphate [cytosol]. Fatty-acid--CoA ligase (butanoate transport via vectoral Co-A coupling), encoded by WP_082989938.1.
- ATP [cytosol] + CoA [cytosol] + H+ [periplasm] + 3-Methylbutanoic acid [periplasm] -> AMP [cytosol] + H+ [cytosol] + Diphosphate [cytosol] + Isovaleryl-CoA [cytosol]. Fatty-acid--CoA ligase (isovalerate transport via vectoral Co-A coupling), encoded by WP_082989938.1.
- GTP [cytosol] + H2O [cytosol] + Fe2+ [periplasm] -> Fe2+ [cytosol] + GDP [cytosol] + H+ [cytosol] + Phosphate [cytosol]. Iron (II) transport via ABC system (GTP) (periplasm), encoded by WP_068616170.1.
- GTP [cytosol] + H2O [cytosol] + Fe3+ [periplasm] -> Fe3+ [cytosol] + GDP [cytosol] + H+ [cytosol] + Phosphate [cytosol]. Iron (III) transport via ABC system (GTP) (periplasm), encoded by WP_068616170.1.
- ATP [cytosol] + Enterochelin [cytosol] + H2O [cytosol] -> ADP [cytosol] + H+ [cytosol] + Phosphate [cytosol] + Enterochelin [periplasm]. Enterochelin transport2 via ABC system periplasm, encoded by WP_068618176.1.
- ATP [cytosol] + H2O [cytosol] + Glycerophosphoglycerol [periplasm] -> ADP [cytosol] + Glycerophosphoglycerol [cytosol] + H+ [cytosol] + Phosphate [cytosol]. Sn-glycerol-3-phosphoglycerol transport via ABC system (periplasm), no gene assigned.
- ATP [cytosol] + H2O [cytosol] + Sn-Glycero-3-phospho-1-inositol [periplasm] -> ADP [cytosol] + Sn-Glycero-3-phospho-1-inositol [cytosol] + H+ [cytosol] + Phosphate [cytosol]. Sn-glycerol-3-phosphoethanolamine transport via ABC system (periplasm), no gene assigned.
- ATP [cytosol] + H2O [cytosol] + Glycerophosphoserine [periplasm] -> ADP [cytosol] + Glycerophosphoserine [cytosol] + H+ [cytosol] + Phosphate [cytosol]. Sn-glycerol-3-phosphoserine transport via ABC system (periplasm), no gene assigned.
- D-Galacturonate [periplasm] + H+ [periplasm] <-> D-Galacturonate [cytosol] + H+ [cytosol]. D-galacturonate transport via proton symport, reversible (periplasm), encoded by WP_068616393.1.
- D-Gluconate [periplasm] + H+ [periplasm] <-> D-Gluconate [cytosol] + H+ [cytosol]. D-gluconate transport via proton symport, reversible (periplasm), encoded by WP_068618070.1.
- D-Glucarate [periplasm] + H+ [periplasm] <-> D-Glucarate [cytosol] + H+ [cytosol]. D-glucarate transport via proton symport, reversible (periplasm), encoded by WP_068618102.1.
- D-Glucuronate [periplasm] + H+ [periplasm] <-> D-Glucuronate [cytosol] + H+ [cytosol]. D-glucuronate transport via proton symport, reversible (periplasm), encoded by WP_068616393.1.
- L-Glutamate [periplasm] + H+ [periplasm] <-> L-Glutamate [cytosol] + H+ [cytosol]. L-glutamate transport via proton symport, reversible (periplasm), encoded by WP_068614424.1.
- Phosphate [cytosol] + Glycerol 3-phosphate [periplasm] -> Glycerol 3-phosphate [cytosol] + Phosphate [periplasm]. Glycerol-3-phosphate : phosphate antiporter (periplasm), no gene assigned.
- Glycerol [cytosol] <-> Glycerol [periplasm]. Glycerol transport via channel (periplasm), spontaneous (no gene).
- ATP [cytosol] + Reduced glutathione [cytosol] + H2O [cytosol] -> ADP [cytosol] + H+ [cytosol] + Phosphate [cytosol] + Reduced glutathione [periplasm]. Glutathione export via ABC system (cytoplasm to periplasm), no gene assigned.
- H2O [periplasm] <-> H2O [cytosol]. H2O transport via diffusion (periplasm), spontaneous (no gene).
- Hydrogen sulfide [cytosol] -> Hydrogen sulfide [periplasm]. H2s transport (periplasm), spontaneous (no gene).
- H2 [periplasm] <-> H2 [cytosol]. Hydrogen transport diffusion (periplasm), spontaneous (no gene).
- H+ [periplasm] + Hexanoate (n-C6:0) [periplasm] <-> H+ [cytosol] + Hexanoate (n-C6:0) [cytosol]. Hexanoate transport via proton symport, reversible (periplasm), no gene assigned.
- Myo-Inositol [periplasm] + Sodium [periplasm] -> Myo-Inositol [cytosol] + Sodium [cytosol]. Na+/myo-inositol symporter (periplasm), encoded by WP_068618862.1.
- ATP [cytosol] + H2O [cytosol] + KDO(2)-lipid IV(A) [cytosol] -> ADP [cytosol] + H+ [cytosol] + Phosphate [cytosol] + KDO(2)-lipid IV(A) [periplasm]. KDO(2)-lipid IV A transport via ABC system (periplasm), encoded by WP_068615135.1 or WP_068618176.1.
- L-Lysine [cytosol] + H+ [periplasm] -> H+ [cytosol] + L-Lysine [periplasm]. L-lysine transport out via proton antiport (cytoplasm to periplasm), encoded by WP_068616949.1.
- Methanol [periplasm] <-> Methanol [cytosol]. Methanol reversible transport via diffusion (periplasm), spontaneous (no gene).
- Formate [cytosol] + Oxalate [periplasm] <-> Oxalate [cytosol] + Formate [periplasm]. Oxalate:Formate antiporter (periplasm), no gene assigned.
- ATP [cytosol] + H2O [cytosol] + 1,2-didodecanoyl-sn-glycerol 3-phosphate [cytosol] -> ADP [cytosol] + H+ [cytosol] + Phosphate [cytosol] + 1,2-didodecanoyl-sn-glycerol 3-phosphate [periplasm]. Phosphatidate transport via ABC system (n-C12:0, periplasm), encoded by WP_068615135.1 or WP_068618176.1.
- ATP [cytosol] + H2O [cytosol] + 1,2-ditetradecanoyl-sn-glycerol 3-phosphate [cytosol] -> ADP [cytosol] + H+ [cytosol] + Phosphate [cytosol] + 1,2-ditetradecanoyl-sn-glycerol 3-phosphate [periplasm]. Phosphatidate transport via ABC system (n-C14:0, periplasm), encoded by WP_068615135.1 or WP_068618176.1.
- ATP [cytosol] + H2O [cytosol] + 1,2-ditetradec-7-enoyl-sn-glycerol 3-phosphate [cytosol] -> ADP [cytosol] + H+ [cytosol] + Phosphate [cytosol] + 1,2-ditetradec-7-enoyl-sn-glycerol 3-phosphate [periplasm]. Phosphatidate transport via ABC system (n-C14:1, periplasm), encoded by WP_068615135.1 or WP_068618176.1.
- ATP [cytosol] + H2O [cytosol] + 1,2-dihexadecanoyl-sn-glycerol 3-phosphate [cytosol] -> ADP [cytosol] + H+ [cytosol] + Phosphate [cytosol] + 1,2-dihexadecanoyl-sn-glycerol 3-phosphate [periplasm]. Phosphatidate transport via ABC system (n-C16:0, periplasm), encoded by WP_068615135.1 or WP_068618176.1.
- ATP [cytosol] + H2O [cytosol] + 1,2-dihexadec-9-enoyl-sn-glycerol 3-phosphate [cytosol] -> ADP [cytosol] + H+ [cytosol] + Phosphate [cytosol] + 1,2-dihexadec-9-enoyl-sn-glycerol 3-phosphate [periplasm]. Phosphatidate transport via ABC system (n-C16:1, periplasm), encoded by WP_068615135.1 or WP_068618176.1.
- ATP [cytosol] + H2O [cytosol] + 1,2-dioctadecanoyl-sn-glycerol 3-phosphate [cytosol] -> ADP [cytosol] + H+ [cytosol] + Phosphate [cytosol] + 1,2-dioctadecanoyl-sn-glycerol 3-phosphate [periplasm]. Phosphatidate transport via ABC system (n-C18:0, periplasm), encoded by WP_068615135.1 or WP_068618176.1.
- ATP [cytosol] + H2O [cytosol] + 1,2-dioctadec-11-enoyl-sn-glycerol 3-phosphate [cytosol] -> ADP [cytosol] + H+ [cytosol] + Phosphate [cytosol] + 1,2-dioctadec-11-enoyl-sn-glycerol 3-phosphate [periplasm]. Phosphatidate transport via ABC system (n-C18:1, periplasm), encoded by WP_068615135.1 or WP_068618176.1.
- ATP [cytosol] + H2O [cytosol] + Phosphatidylethanolamine (didodecanoyl, n-C12:0) [cytosol] -> ADP [cytosol] + H+ [cytosol] + Phosphate [cytosol] + Phosphatidylethanolamine (didodecanoyl, n-C12:0) [periplasm]. Phosphatidylethanolamine transport via ABC system (n-C12:0, periplasm), encoded by WP_068615135.1 or WP_068618176.1.
- ATP [cytosol] + H2O [cytosol] + Phosphatidylethanolamine (ditetradecanoyl, n-C14:0) [cytosol] -> ADP [cytosol] + H+ [cytosol] + Phosphate [cytosol] + Phosphatidylethanolamine (ditetradecanoyl, n-C14:0) [periplasm]. Phosphatidylethanolamine transport via ABC system (n-C14:0, periplasm), encoded by WP_068615135.1 or WP_068618176.1.
- ATP [cytosol] + H2O [cytosol] + Phosphatidylethanolamine (ditetradec-7-enoyl, n-C14:1) [cytosol] -> ADP [cytosol] + H+ [cytosol] + Phosphate [cytosol] + Phosphatidylethanolamine (ditetradec-7-enoyl, n-C14:1) [periplasm]. Phosphatidylethanolamine transport via ABC system (n-C14:1, periplasm), encoded by WP_068615135.1 or WP_068618176.1.
- ATP [cytosol] + H2O [cytosol] + Phosphatidylethanolamine (dihexadecanoyl, n-C16:0) [cytosol] -> ADP [cytosol] + H+ [cytosol] + Phosphate [cytosol] + Phosphatidylethanolamine (dihexadecanoyl, n-C16:0) [periplasm]. Phosphatidylethanolamine transport via ABC system (n-C16:0, periplasm), encoded by WP_068615135.1 or WP_068618176.1.
- ATP [cytosol] + H2O [cytosol] + Phosphatidylethanolamine (dihexadec-9enoyl, n-C16:1) [cytosol] -> ADP [cytosol] + H+ [cytosol] + Phosphate [cytosol] + Phosphatidylethanolamine (dihexadec-9enoyl, n-C16:1) [periplasm]. Phosphatidylethanolamine transport via ABC system (n-C16:1, periplasm), encoded by WP_068615135.1 or WP_068618176.1.
- ATP [cytosol] + H2O [cytosol] + Phosphatidylethanolamine (dioctadecanoyl, n-C18:0) [cytosol] -> ADP [cytosol] + H+ [cytosol] + Phosphate [cytosol] + Phosphatidylethanolamine (dioctadecanoyl, n-C18:0) [periplasm]. Phosphatidylethanolamine transport via ABC system (n-C18:0, periplasm), encoded by WP_068615135.1 or WP_068618176.1.
- ATP [cytosol] + H2O [cytosol] + Phosphatidylethanolamine (dioctadec-11-enoyl, n-C18:1) [cytosol] -> ADP [cytosol] + H+ [cytosol] + Phosphate [cytosol] + Phosphatidylethanolamine (dioctadec-11-enoyl, n-C18:1) [periplasm]. Phosphatidylethanolamine transport via ABC system (n-C18:1, periplasm), encoded by WP_068615135.1 or WP_068618176.1.
- ATP [cytosol] + H2O [cytosol] + Phosphatidylglycerol (didodecanoyl, n-C12:0) [cytosol] -> ADP [cytosol] + H+ [cytosol] + Phosphate [cytosol] + Phosphatidylglycerol (didodecanoyl, n-C12:0) [periplasm]. Phosphatidylglycerol transport via ABC system (n-C12:0, periplasm), encoded by WP_068615135.1 or WP_068618176.1.
- ATP [cytosol] + H2O [cytosol] + Phosphatidylglycerol (ditetradecanoyl, n-C14:0) [cytosol] -> ADP [cytosol] + H+ [cytosol] + Phosphate [cytosol] + Phosphatidylglycerol (ditetradecanoyl, n-C14:0) [periplasm]. Phosphatidylglycerol transport via ABC system (n-C14:0, periplasm), encoded by WP_068615135.1 or WP_068618176.1.
- ATP [cytosol] + H2O [cytosol] + Phosphatidylglycerol (ditetradec-7-enoyl, n-C14:1) [cytosol] -> ADP [cytosol] + H+ [cytosol] + Phosphate [cytosol] + Phosphatidylglycerol (ditetradec-7-enoyl, n-C14:1) [periplasm]. Phosphatidylglycerol transport via ABC system (n-C14:1, periplasm), encoded by WP_068615135.1 or WP_068618176.1.
- ATP [cytosol] + H2O [cytosol] + Phosphatidylglycerol (dihexadecanoyl, n-C16:0) [cytosol] -> ADP [cytosol] + H+ [cytosol] + Phosphate [cytosol] + Phosphatidylglycerol (dihexadecanoyl, n-C16:0) [periplasm]. Phosphatidylglycerol transport via ABC system (n-C16:0, periplasm), encoded by WP_068615135.1 or WP_068618176.1.
- ATP [cytosol] + H2O [cytosol] + Phosphatidylglycerol (dihexadec-9-enoyl, n-C16:1) [cytosol] -> ADP [cytosol] + H+ [cytosol] + Phosphate [cytosol] + Phosphatidylglycerol (dihexadec-9-enoyl, n-C16:1) [periplasm]. Phosphatidylglycerol transport via ABC system (n-C16:1, periplasm), encoded by WP_068615135.1 or WP_068618176.1.
- ATP [cytosol] + H2O [cytosol] + Phosphatidylglycerol (dioctadecanoyl, n-C18:0) [cytosol] -> ADP [cytosol] + H+ [cytosol] + Phosphate [cytosol] + Phosphatidylglycerol (dioctadecanoyl, n-C18:0) [periplasm]. Phosphatidylglycerol transport via ABC system (n-C18:0, periplasm), encoded by WP_068615135.1 or WP_068618176.1.
- ATP [cytosol] + H2O [cytosol] + Phosphatidylglycerol (dioctadec-11-enoyl, n-C18:1) [cytosol] -> ADP [cytosol] + H+ [cytosol] + Phosphate [cytosol] + Phosphatidylglycerol (dioctadec-11-enoyl, n-C18:1) [periplasm]. Phosphatidylglycerol transport via ABC system (n-C18:1, periplasm), encoded by WP_068615135.1 or WP_068618176.1.
- ATP [cytosol] + H2O [cytosol] + Phosphatidylglycerophosphate (didodecanoyl, n-C12:0) [cytosol] -> ADP [cytosol] + H+ [cytosol] + Phosphate [cytosol] + Phosphatidylglycerophosphate (didodecanoyl, n-C12:0) [periplasm]. Phosphatidylglycerophosphate transport via ABC system (n-C12:0, periplasm), encoded by WP_068615135.1 or WP_068618176.1.
- ATP [cytosol] + H2O [cytosol] + Phosphatidylglycerophosphate (ditetradecanoyl, n-C14:0) [cytosol] -> ADP [cytosol] + H+ [cytosol] + Phosphate [cytosol] + Phosphatidylglycerophosphate (ditetradecanoyl, n-C14:0) [periplasm]. Phosphatidylglycerophosphate transport via ABC system (n-C14:0, periplasm), encoded by WP_068615135.1 or WP_068618176.1.
- ATP [cytosol] + H2O [cytosol] + Phosphatidylglycerophosphate (ditetradec-7-enoyl, n-C14:1) [cytosol] -> ADP [cytosol] + H+ [cytosol] + Phosphate [cytosol] + Phosphatidylglycerophosphate (ditetradec-7-enoyl, n-C14:1) [periplasm]. Phosphatidylglycerophosphate transport via ABC system (n-C14:1, periplasm), encoded by WP_068615135.1 or WP_068618176.1.
- ATP [cytosol] + H2O [cytosol] + Phosphatidylglycerophosphate (dihexadecanoyl, n-C16:0) [cytosol] -> ADP [cytosol] + H+ [cytosol] + Phosphate [cytosol] + Phosphatidylglycerophosphate (dihexadecanoyl, n-C16:0) [periplasm]. Phosphatidylglycerophosphate transport via ABC system (n-C16:0, periplasm), encoded by WP_068615135.1 or WP_068618176.1.
- ATP [cytosol] + H2O [cytosol] + Phosphatidylglycerophosphate (dihexadec-9-enoyl, n-C16:1) [cytosol] -> ADP [cytosol] + H+ [cytosol] + Phosphate [cytosol] + Phosphatidylglycerophosphate (dihexadec-9-enoyl, n-C16:1) [periplasm]. Phosphatidylglycerophosphate transport via ABC system (n-C16:1, periplasm), encoded by WP_068615135.1 or WP_068618176.1.
- ATP [cytosol] + H2O [cytosol] + Phosphatidylglycerophosphate (dioctadecanoyl, n-C18:0) [cytosol] -> ADP [cytosol] + H+ [cytosol] + Phosphate [cytosol] + Phosphatidylglycerophosphate (dioctadecanoyl, n-C18:0) [periplasm]. Phosphatidylglycerophosphate transport via ABC system (n-C18:0, periplasm), encoded by WP_068615135.1 or WP_068618176.1.
- ATP [cytosol] + H2O [cytosol] + Phosphatidylglycerophosphate (dioctadec-11-enoyl, n-C18:1) [cytosol] -> ADP [cytosol] + H+ [cytosol] + Phosphate [cytosol] + Phosphatidylglycerophosphate (dioctadec-11-enoyl, n-C18:1) [periplasm]. Phosphatidylglycerophosphate transport via ABC system (n-C18:1, periplasm), encoded by WP_068615135.1 or WP_068618176.1.
- H2O [cytosol] + Diphosphate [cytosol] -> 2 Phosphate [cytosol] + H+ [periplasm]. Inorganic diphosphatase (one proton translocation) (periplasm) (EC 3.6.1.1), encoded by WP_068617348.1.
- H+ [periplasm] + Propionate (n-C3:0) [periplasm] -> H+ [cytosol] + Propionate (n-C3:0) [cytosol]. H+/Propionate symporter (periplasm), encoded by WP_068616415.1.
- Sodium [periplasm] + Propionate (n-C3:0) [periplasm] -> Sodium [cytosol] + Propionate (n-C3:0) [cytosol]. Na+/Propionate symporter (periplasm), encoded by WP_068616415.1 or WP_082989776.1 or WP_082989803.1.
- H+ [periplasm] + L-Proline [periplasm] <-> H+ [cytosol] + L-Proline [cytosol]. L-proline reversible transport via proton symport (periplasm), no gene assigned.
- Sodium [periplasm] + L-Proline [periplasm] -> Sodium [cytosol] + L-Proline [cytosol]. Na+/Proline-L symporter (periplasm), encoded by WP_082989776.1 or WP_082989803.1.
- ATP [cytosol] + H2O [cytosol] + Putrescine [periplasm] -> ADP [cytosol] + H+ [cytosol] + Phosphate [cytosol] + Putrescine [cytosol]. Putrescine transport via ABC system (periplasm) (EC 3.6.3.31), encoded by (WP_068612282.1 and WP_068612283.1 and WP_068612285.1 and WP_068612287.1) or (WP_068612282.1 and WP_068612283.1 and WP_068612285.1 and WP_068614004.1).
- Sodium [periplasm] + Pyruvate [periplasm] -> Sodium [cytosol] + Pyruvate [cytosol]. Pyruvate transport via sodium symport, encoded by WP_068616415.1.
- ATP [cytosol] + H2O [cytosol] + Salmochelin-S4 [cytosol] -> ADP [cytosol] + H+ [cytosol] + Phosphate [cytosol] + Salmochelin-S4 [periplasm]. Salmochelin S4 transport via ABC system periplasm, encoded by WP_068618176.1.
- Sodium [periplasm] + L-Serine [periplasm] -> Sodium [cytosol] + L-Serine [cytosol]. L-serine via sodium symport (periplasm), encoded by WP_068617102.1.
- H+ [periplasm] + 4-Hydroxybenzoate [periplasm] <-> 4-Hydroxybenzoate [cytosol] + H+ [cytosol]. UHBZ1t LPAREN pp RPAREN, encoded by WP_082989856.1.
- H+ [periplasm] + Vanillate [periplasm] <-> H+ [cytosol] + Vanillate [cytosol]. Vanillateproton symport transport, encoded by WP_068617147.1.
- H+ [periplasm] + Arsenate [periplasm] <-> Arsenate [cytosol] + H+ [cytosol]. Arsenate reversible transport via symport (periplasm), no gene assigned.
- Arsenate [cytosol] + Sodium [periplasm] -> Sodium [cytosol] + Arsenate [periplasm]. Arsenate transporter via sodium antiport (periplasm), encoded by WP_068612971.1.
- H+ [periplasm] + D Arabinose [periplasm] -> H+ [cytosol] + D Arabinose [cytosol]. D-arabinose transport via proton symport (periplasm), encoded by WP_068616223.1.
- H+ [periplasm] + D Arabinose [cytosol] -> H+ [cytosol] + D Arabinose [periplasm]. D-arabinose transport via proton antiport (periplasm), no gene assigned.
- H+ [cytosol] + Indole [cytosol] -> H+ [periplasm] + Indole [periplasm]. Indole transport via proton symport, irreversible (periplasm), encoded by WP_082990261.1 or (WP_068612262.1 and WP_082990261.1) or (WP_068612262.1 and WP_068617353.1 and WP_082990261.1).
- H+ [periplasm] + Indole [periplasm] <-> H+ [cytosol] + Indole [cytosol]. Indole transport via proton symport, reversible (periplasm), no gene assigned.
- H+ [periplasm] + Melibiose [periplasm] -> H+ [cytosol] + Melibiose [cytosol]. Melibiose transport in via symport (periplasm), encoded by WP_068615631.1.
- Melibiose [cytosol] + H+ [periplasm] -> H+ [cytosol] + Melibiose [periplasm]. Melibiose transport in via antiport (periplasm), no gene assigned.
- L-Threonine [cytosol] + H+ [periplasm] -> H+ [cytosol] + L-Threonine [periplasm]. L-threonine efflux transport via proton antiport (periplasm), encoded by WP_068615808.1.
- Sodium [periplasm] + L-Threonine [periplasm] -> Sodium [cytosol] + L-Threonine [cytosol]. L-threonine  via sodium symport (periplasm), encoded by WP_068617102.1.

Subsystem: Transport, Inner Membrane